Regulation of PD-L1(CD274) transcription

Organism: Rattus norvegicus
Source: Reactome R-RNO-9909649

Inferred computationally, by protein orthology, from the curated human pathway; names of forms and residue numbers follow that pathway's proteins.

Evidence (PubMed): 31668929, 32064150, 37228770, 35132224, 32504749

Parent pathway: Regulation of PD-L1(CD274) expression

Steps, following the curated links (steps without a link are placed after those that make their inputs):

1. MLL1,MLL3 complex binding to CD274 gene chromatin
CD274 gene chromatin + MLL1,MLL3 complex => CD274 gene chromatin:MLL1,MLL3 complex
Location: nucleoplasm
Where:
  CD274 gene chromatin = complex of Nucleosome, Ghost homologue of CD274 gene
  Nucleosome = complex of 2 Hist1h4b (H4c2), 2 Histone H2A, 2 Histone H2B, 2 Histone H3
  Histone H2A = any of H2ab2, Homologues of HIST1H2AB, Hist1h2ai (H2ac10), histone H2A type4 (H2ac1), H2ac18, H2aj, H2az2, D3ZXP3
  Homologues of HIST1H2AB = any of A0A8I5ZYY0, HIST1H2AB (Hist1h2ai), H2ac4
  Histone H2B = any of H2bc4, Homologues of HIST3H2BB, H2bc1, A0A8I6A7P3, Hist1h2bq, A0A8I6AFW8, Homologues of HIST1H2BM, A0A8I6AGQ8
  Homologues of HIST3H2BB = any of Hist3h2ba, HIST3H2BB homologue M0RBQ5
  Homologues of HIST1H2BM = any of HIST1H2BM (H2bcl1), Hist1h2bq
  Histone H3 = any of histone H3.1 (H3c10), HIST2H3A homologue D3ZJ08, H3-3b (H3f3b)
  MLL1,MLL3 complex = any of MLL1 complex, MLL3 complex
  MLL1 complex = complex of WRAD complex, KMT2A dimer
  WRAD complex = complex of Ghost homologue of DPY30, WDR5, RBBP5, ASH2L
  KMT2A dimer = complex of KMT2A(2719-3969) (Kmt2a), KMT2A(1-2718) (Kmt2a)
  MLL3 complex = complex of WRAD complex, KMT2C
  CD274 gene chromatin:MLL1,MLL3 complex = complex of CD274 gene chromatin, MLL1,MLL3 complex
Evidence (PubMed): 28131992, 30385408
Next: step 2

2. Trimethylation of CD274 gene chromatin by MLL1/3 complex
CD274 gene chromatin:MLL1,MLL3 complex + 6 SAM => 6 SAH + MLL1,MLL3_complex:CD274 gene H3K4me3 chromatin
Location: nucleoplasm
Catalyst: CD274 gene chromatin:MLL1,MLL3 complex, histone H3K4 methyltransferase activity (active unit: MLL1,MLL3 complex)
Where:
  SAM = S-adenosyl-L-methionine zwitterion
  SAH = S-adenosyl-L-homocysteine zwitterion
  MLL1,MLL3_complex:CD274 gene H3K4me3 chromatin = complex of CD274 gene H3K4me3 chromatin, MLL1,MLL3 complex
  CD274 gene H3K4me3 chromatin = complex of Nucleosome with H3K4me3, Ghost homologue of CD274 gene
  Nucleosome with H3K4me3 = complex of 2 Hist1h4b (H4c2), 2 Histone H2A, 2 Histone H3 (H3K4me3), 2 Histone H2B
  Histone H3 (H3K4me3) = any of Me3K5-H3F3A (H3f3b), Me3K5-HIST1H3A (H3c10), Me3K5-HIST2H3A homologue D3ZJ08
  Me3K5-H3F3A (H3f3b): with N6,N6,N6-trimethyl-L-lysine at 5
  Me3K5-HIST1H3A (H3c10): with N6,N6,N6-trimethyl-L-lysine at 5
  Me3K5-HIST2H3A homologue D3ZJ08: with N6,N6,N6-trimethyl-L-lysine at 5
Evidence (PubMed): 28131992, 30385408

3. Trimethylation of CD274 gene promoter by EZH2
PRC2(EZH2) Core:Nucleosome:CD274 gene promoter + 6 SAM => 6 SAH + PRC2(EZH2) Core:Nucleosome:CD274 gene promoter
Location: nucleoplasm
Catalyst: PRC2 (EZH2) Core, histone H3K27 methyltransferase activity (EC 2.1.1.356)
Where:
  PRC2(EZH2) Core:Nucleosome:CD274 gene promoter = complex of PRC2 (EZH2) Core, Nucleosome, Ghost homologue of CD274 gene
  PRC2 (EZH2) Core = complex of EZH2, RBBP4,7, SUZ12, EED
  RBBP4,7 = any of B5DFB2, RBBP7
Evidence (PubMed): 33899001, 31727135

Participating genes (33): A0A8I5ZYY0, A0A8I6A7P3, A0A8I6AFW8, A0A8I6AGQ8, Ash2l, B5DFB2, D3ZJ08, D3ZXP3, Eed, Ezh2, H2ab2, H2ac1, H2ac10, H2ac18, H2ac4, H2aj, H2az2, H2bc1, H2bc4, H2bcl1, H3c10, H3f3b, H4c2, Hist1h2ai, Hist1h2bq, Hist3h2ba, Kmt2a, Kmt2c, M0RBQ5, Rbbp5, Rbbp7, Suz12, Wdr5